A KEGG organism pathway
Organism: Pseudomonas pergaminensis (Prokaryotes > Bacteria > other Gammaproteobacteria > Pseudomonas)
Genes are placed on KEGG's reference pathway by orthology. The organism may not use every step.

Reactions
  UDP-N-acetyl-alpha-D-glucosamine => UDP-N-acetyl-3-(1-carboxyvinyl)-D-glucosamine. Phosphoenolpyruvate + UDP-N-acetyl-alpha-D-glucosamine <=> UDP-N-acetyl-3-(1-carboxyvinyl)-D-glucosamine + Orthophosphate (R00660, EC 2.5.1.7). Catalysed by UDP-N-acetylglucosamine 1-carboxyvinyltransferase: murA (KUA23_04705).
  UDP-N-acetyl-3-(1-carboxyvinyl)-D-glucosamine => UDP-N-acetylmuramate. UDP-N-acetylmuramate + NAD+ <=> UDP-N-acetyl-3-(1-carboxyvinyl)-D-glucosamine + NADH + H+ (R03191, EC 1.3.1.98). Catalysed by UDP-N-acetylmuramate dehydrogenase: murB (KUA23_17760).
  UDP-N-acetylmuramate => UDP-N-acetylmuramoyl-L-alanine. ATP + UDP-N-acetylmuramate + L-Alanine <=> ADP + Orthophosphate + UDP-N-acetylmuramoyl-L-alanine (R03193, EC 6.3.2.8). Catalysed by UDP-N-acetylmuramate--alanine ligase: murC (KUA23_04940).
  UDP-N-acetylmuramoyl-L-alanine => UDP-N-acetylmuramoyl-L-alanyl-D-glutamate. ATP + UDP-N-acetylmuramoyl-L-alanine + D-Glutamate <=> ADP + Orthophosphate + UDP-N-acetylmuramoyl-L-alanyl-D-glutamate (R02783, EC 6.3.2.9). Catalysed by UDP-N-acetylmuramoylalanine--D-glutamate ligase: murD (KUA23_04925).
  UDP-N-acetylmuramoyl-L-alanyl-gamma-D-glutamyl-L-lysine + D-Alanyl-D-alanine => UDPMurNAc(oyl-L-Ala-D-gamma-Glu-L-Lys-D-Ala-D-Ala). ATP + UDP-N-acetylmuramoyl-L-alanyl-gamma-D-glutamyl-L-lysine + D-Alanyl-D-alanine <=> ADP + Orthophosphate + UDPMurNAc(oyl-L-Ala-D-gamma-Glu-L-Lys-D-Ala-D-Ala) (R04573, EC 6.3.2.10). Catalysed by UDP-N-acetylmuramoyl-tripeptide--D-alanyl-D-alanine ligase: murF (KUA23_04915).
  UDPMurNAc(oyl-L-Ala-D-gamma-Glu-L-Lys-D-Ala-D-Ala) + di-trans,poly-cis-Undecaprenyl phosphate => MurAc(oyl-L-Ala-D-gamma-Glu-L-Lys-D-Ala-D-Ala)-diphospho-undecaprenol. UDPMurNAc(oyl-L-Ala-D-gamma-Glu-L-Lys-D-Ala-D-Ala) + di-trans,poly-cis-Undecaprenyl phosphate <=> UMP + MurAc(oyl-L-Ala-D-gamma-Glu-L-Lys-D-Ala-D-Ala)-diphospho-undecaprenol (R05629, EC 2.7.8.13). Catalysed by phospho-N-acetylmuramoyl-pentapeptide-transferase: mraY (KUA23_04920).
  MurAc(oyl-L-Ala-D-gamma-Glu-L-Lys-D-Ala-D-Ala)-diphospho-undecaprenol => Undecaprenyl-diphospho-N-acetylmuramoyl-(N-acetylglucosamine)-L-alanyl-gamma-D-glutamyl-L-lysyl-D-alanyl-D-alanine. MurAc(oyl-L-Ala-D-gamma-Glu-L-Lys-D-Ala-D-Ala)-diphospho-undecaprenol + UDP-N-acetyl-alpha-D-glucosamine <=> Undecaprenyl-diphospho-N-acetylmuramoyl-(N-acetylglucosamine)-L-alanyl-gamma-D-glutamyl-L-lysyl-D-alanyl-D-alanine + UDP (R05662, EC 2.4.1.227). Catalysed by UDP-N-acetylglucosamine--N-acetylmuramyl-(pentapeptide) pyrophosphoryl-undecaprenol N-acetylglucosamine transferase: murG (KUA23_04935).
  UDP-N-acetylmuramoyl-L-alanyl-D-glutamate => UDP-N-acetylmuramoyl-L-alanyl-gamma-D-glutamyl-meso-2,6-diaminopimelate. ATP + UDP-N-acetylmuramoyl-L-alanyl-D-glutamate + meso-2,6-Diaminoheptanedioate <=> ADP + Orthophosphate + UDP-N-acetylmuramoyl-L-alanyl-gamma-D-glutamyl-meso-2,6-diaminopimelate (R02788, EC 6.3.2.13). Catalysed by UDP-N-acetylmuramoyl-L-alanyl-D-glutamate--2,6-diaminopimelate ligase: KUA23_04910.
  UDP-N-acetylmuramoyl-L-alanyl-gamma-D-glutamyl-meso-2,6-diaminopimelate + D-Alanyl-D-alanine => UDP-N-acetylmuramoyl-L-alanyl-D-glutamyl-6-carboxy-L-lysyl-D-alanyl-D-alanine. ATP + UDP-N-acetylmuramoyl-L-alanyl-gamma-D-glutamyl-meso-2,6-diaminopimelate + D-Alanyl-D-alanine <=> ADP + Orthophosphate + UDP-N-acetylmuramoyl-L-alanyl-D-glutamyl-6-carboxy-L-lysyl-D-alanyl-D-alanine (R04617, EC 6.3.2.10). Catalysed by UDP-N-acetylmuramoyl-tripeptide--D-alanyl-D-alanine ligase: murF.
  UDP-N-acetylmuramoyl-L-alanyl-D-glutamyl-6-carboxy-L-lysyl-D-alanyl-D-alanine + di-trans,poly-cis-Undecaprenyl phosphate => Undecaprenyl-diphospho-N-acetylmuramoyl-L-alanyl-D-glutamyl-meso-2,6-diaminopimeloyl-D-alanyl-D-alanine. UDP-N-acetylmuramoyl-L-alanyl-D-glutamyl-6-carboxy-L-lysyl-D-alanyl-D-alanine + di-trans,poly-cis-Undecaprenyl phosphate <=> UMP + Undecaprenyl-diphospho-N-acetylmuramoyl-L-alanyl-D-glutamyl-meso-2,6-diaminopimeloyl-D-alanyl-D-alanine (R05630, EC 2.7.8.13). Catalysed by phospho-N-acetylmuramoyl-pentapeptide-transferase: mraY.
  Undecaprenyl-diphospho-N-acetylmuramoyl-L-alanyl-D-glutamyl-meso-2,6-diaminopimeloyl-D-alanyl-D-alanine => Undecaprenyl-diphospho-N-acetylmuramoyl-(N-acetylglucosamine)-L-alanyl-D-glutamyl-meso-2,6-diaminopimeloyl-D-alanyl-D-alanine. Undecaprenyl-diphospho-N-acetylmuramoyl-L-alanyl-D-glutamyl-meso-2,6-diaminopimeloyl-D-alanyl-D-alanine + UDP-N-acetyl-alpha-D-glucosamine <=> Undecaprenyl-diphospho-N-acetylmuramoyl-(N-acetylglucosamine)-L-alanyl-D-glutamyl-meso-2,6-diaminopimeloyl-D-alanyl-D-alanine + UDP (R05032, EC 2.4.1.227). Catalysed by UDP-N-acetylglucosamine--N-acetylmuramyl-(pentapeptide) pyrophosphoryl-undecaprenol N-acetylglucosamine transferase: murG.
  UDP-N-acetyl-3-(1-carboxyvinyl)-D-glucosamine => UDP-N-acetylmuramate. UDP-N-acetylmuramate + NADP+ <=> UDP-N-acetyl-3-(1-carboxyvinyl)-D-glucosamine + NADPH + H+ (R03192, EC 1.3.1.98). Catalysed by UDP-N-acetylmuramate dehydrogenase: murB.
  D-Alanine <=> D-Alanyl-D-alanine. ATP + 2 D-Alanine <=> ADP + Orthophosphate + D-Alanyl-D-alanine (R01150, EC 6.3.2.4). Catalysed by D-alanine-D-alanine ligase: ddlA (KUA23_03715), KUA23_04945.
  trans,trans-Farnesyl diphosphate => di-trans,poly-cis-Undecaprenyl diphosphate. trans,trans-Farnesyl diphosphate + 8 Isopentenyl diphosphate <=> di-trans,poly-cis-Undecaprenyl diphosphate + 8 Diphosphate (R06447, EC 2.5.1.31). Catalysed by undecaprenyl diphosphate synthase: uppS (KUA23_06450).
  di-trans,poly-cis-Undecaprenyl diphosphate => di-trans,poly-cis-Undecaprenyl phosphate. di-trans,poly-cis-Undecaprenyl diphosphate + H2O <=> di-trans,poly-cis-Undecaprenyl phosphate + Orthophosphate (R05627, EC 3.6.1.27). Catalysed by undecaprenyl-diphosphatase: KUA23_13525, KUA23_18250.

Other genes on the map
  mtgA (KUA23_28255): monofunctional biosynthetic peptidoglycan transglycosylase [K03814; EC 2.4.99.28]
  KUA23_02085: penicillin-binding protein 1A [K05366; EC 2.4.99.28, 3.4.16.4]
  mrcB (KUA23_25505): penicillin-binding protein 1B [K05365; EC 2.4.99.28, 3.4.16.4]
  pbpC (KUA23_29935): penicillin-binding protein 1C [K05367; EC 2.4.99.28]
  mrdA (KUA23_10090): penicillin-binding protein 2 [K05515; EC 3.4.16.4]
  mrdA (KUA23_26420): penicillin-binding protein 2 [K05515; EC 3.4.16.4]
  KUA23_04905: penicillin-binding protein 2 [K03587; EC 3.4.16.4]
  KUA23_26400: D-alanyl-D-alanine carboxypeptidase [K07258; EC 3.4.16.4]
  dacB (KUA23_05325): D-alanyl-D-alanine carboxypeptidase/D-alanyl-D-alanine-endopeptidase [K07259; EC 3.4.16.4, 3.4.21.-]
  dacB (KUA23_22410): D-alanyl-D-alanine carboxypeptidase/D-alanyl-D-alanine-endopeptidase [K07259; EC 3.4.16.4, 3.4.21.-]

Compounds on the reference map, across all species
UDP-N-acetyl-alpha-D-glucosamine; D-Alanine; trans,trans-Farnesyl diphosphate; UDP-N-acetylmuramoyl-L-alanyl-D-glutamate; D-Alanyl-D-alanine; UDP-N-acetylmuramate; UDP-N-acetylmuramoyl-L-alanine; di-trans,poly-cis-Undecaprenyl diphosphate; UDP-N-acetyl-3-(1-carboxyvinyl)-D-glucosamine; UDPMurNAc(oyl-L-Ala-D-gamma-Glu-L-Lys-D-Ala-D-Ala); MurAc(oyl-L-Ala-D-gamma-Glu-L-Lys-D-Ala-D-Ala)-diphospho-undecaprenol; UDP-N-acetylmuramoyl-L-alanyl-gamma-D-glutamyl-meso-2,6-diaminopimelate; UDP-N-acetylmuramoyl-L-alanyl-D-glutamyl-6-carboxy-L-lysyl-D-alanyl-D-alanine; UDP-N-acetylmuramoyl-L-alanyl-gamma-D-glutamyl-L-lysine; Undecaprenyl-diphospho-N-acetylmuramoyl-(N-acetylglucosamine)-L-alanyl-gamma-D-glutamyl-L-lysyl-D-alanyl-D-alanine; Undecaprenyl-diphospho-N-acetylmuramoyl-(N-acetylglucosamine)-L-alanyl-D-isoglutaminyl-L-lysyl-D-alanyl-D-alanine; Undecaprenyl-diphospho-N-acetylmuramoyl-(N-acetylglucosamine)-L-alanyl-D-isoglutaminyl-L-lysyl-(glycyl)5-D-alanyl-D-alanine; Crosslinked peptidoglycan; Undecaprenyl-diphospho-N-acetylmuramoyl-L-alanyl-D-glutamyl-meso-2,6-diaminopimeloyl-D-alanyl-D-alanine; Undecaprenyl-diphospho-N-acetylmuramoyl-(N-acetylglucosamine)-L-alanyl-D-glutamyl-meso-2,6-diaminopimeloyl-D-alanyl-D-alanine; Undecaprenyl-diphospho-N-acetylmuramoyl-(N-acetylglucosamine)-L-alanyl-D-isoglutaminyl-L-lysyl-(glycyl)-D-alanyl-D-alanine; Undecaprenyl-diphospho-N-acetylmuramoyl-(N-acetylglucosamine)-L-alanyl-D-isoglutaminyl-L-lysyl-(glycyl)3-D-alanyl-D-alanine; Undecaprenyl-diphospho-N-acetylmuramoyl-(N-acetylglucosamine)-L-alanyl-gamma-D-glutamyl-L-lysyl-(L-alanyl-L-alanyl)-D-alanyl-D-alanine; Undecaprenyl-diphospho-N-acetylmuramoyl-(N-acetylglucosamine)-L-alanyl-gamma-D-glutamyl-L-lysyl-(L-alanyl)-D-alanyl-D-alanine; di-trans,poly-cis-Undecaprenyl phosphate; di-trans,poly-cis-Undecaprenol; UDP-N-acetyl-alpha-D-muramoyl-L-alanyl-L-glutamate

Name of this pathway: Peptidoglycan biosynthesis - Pseudomonas pergaminensis
KEGG pathway ppeg00550
Class: Metabolism > Glycan biosynthesis and metabolism

Peptidoglycan is a macromolecule made of long aminosugar strands cross-linked by short peptides. It forms the cell wall in bacteria surrounding the cytoplasmic membrane. The glycan strands are typically comprised of repeating N-acetylglucosamine (GlcNAc) and N-acetylmuramic acid (MurNAc) disaccharides. Each MurNAc is linked to a peptide of three to five amino acid residues. Disaccharide subunits are first assembled on the cytoplasmic side of the bacterial membrane on a polyisoprenoid anchor (lipid I and II). Polymerization of disaccharide subunits by transglycosylases and cross-linking of glycan strands by transpeptidases occur on the other side of the membrane. Bacterial cell wall biosynthesis inhibitors form a major class of antibiotics.

Related pathways
  D-Amino acid metabolism; Amino sugar and nucleotide sugar metabolism; Terpenoid backbone biosynthesis
